MapMan bin: Cell cycle organisation > cytokinesis > preprophase microtubule organization > TON1-TRM-PP2A (TTP) preprophase band formation complex > component TON1
Species: Erigeron canadensis
Database: MapMan bin assignment (PLAZA 5.0)
Identifier: 13.4.1.2.1
Parent bin: Cell cycle organisation > cytokinesis > preprophase microtubule organization > TON1-TRM-PP2A (TTP) preprophase band formation complex

Genes assigned to this bin (1):
- ECA238G2056
